Phospholipid metabolism in Atopostipes suicloacalis DSM 15692

Class: Lipid metabolism. Proteins placed by automatic annotation (unreviewed entries).

Member: acyl phosphate:glycerol-3-phosphate acyltransferase (EC 2.3.1.275). Genes: plsY (SAMN02745249_01174, A0A1M4WFL1)
  an acyl phosphate + sn-glycerol 3-phosphate = a 1-acyl-sn-glycero-3-phosphate + phosphate [RHEA:34075]
Member: phosphate acyltransferase (EC 2.3.1.274). Genes: plsX (SAMN02745249_01916, A0A1M4ZC30)
  a fatty acyl-[ACP] + phosphate = an acyl phosphate + holo-[ACP] [RHEA:42292]
